Purine and Pyrimidine Biosynthesis in Nocardiopsis sinuspersici UTMC102
Subsystem of EMBL GEMs Nocardiopsis sinuspersici UTMC102, a genome-scale metabolic model of Nocardiopsis sinuspersici UTMC102. It holds 21 reactions and 28 genes.
The model file names no subsystems; reactions are grouped by the subsystem or pathway that their identifiers have in BiGG, VMH, KEGG or MetaCyc, so a group may be only a fragment of its pathway.

- L-Aspartate + GTP + IMP -> N6-(1,2-Dicarboxyethyl)-AMP + GDP + 2 H+ + Phosphate in the cytosol. Adenylosuccinate synthase (EC 6.3.4.4), encoded by WP_077689458.1 or WP_077692760.1.
- N6-(1,2-Dicarboxyethyl)-AMP <-> AMP + Fumarate in the cytosol. Adenylsuccinate lyase (EC 4.3.2.2), encoded by WP_077690474.1.
- (S)-2-[5-Amino-1-(5-phospho-D-ribosyl)imidazole-4-carboxamido]succinate <-> 5-Amino-1-(5-Phospho-D-ribosyl)imidazole-4-carboxamide + Fumarate in the cytosol. Adenylosuccinate lyase (EC 4.3.2.2), encoded by WP_077690474.1.
- 10-Formyltetrahydrofolate + 5-Amino-1-(5-Phospho-D-ribosyl)imidazole-4-carboxamide <-> 5-Formamido-1-(5-phospho-D-ribosyl)imidazole-4-carboxamide + 5,6,7,8-Tetrahydrofolate in the cytosol. Phosphoribosylaminoimidazolecarboxamide formyltransferase (EC 2.1.2.3), encoded by WP_077691919.1.
- H2O + IMP <-> 5-Formamido-1-(5-phospho-D-ribosyl)imidazole-4-carboxamide in the cytosol. IMP cyclohydrolase (EC 3.5.4.10), encoded by WP_077691919.1.
- 10-Formyltetrahydrofolate + N1-(5-Phospho-D-ribosyl)glycinamide <-> N2-Formyl-N1-(5-phospho-D-ribosyl)glycinamide + H+ + 5,6,7,8-Tetrahydrofolate in the cytosol. Phosphoribosylglycinamide formyltransferase (EC 2.1.2.2), encoded by WP_077691920.1 or WP_077692744.1.
- ATP + N2-Formyl-N1-(5-phospho-D-ribosyl)glycinamide + L-Glutamine + H2O -> ADP + 2-(Formamido)-N1-(5-phospho-D-ribosyl)acetamidine + L-Glutamate + H+ + Phosphate in the cytosol. Phosphoribosylformylglycinamidine synthase (EC 6.3.5.3), encoded by WP_077692371.1 and WP_077692373.1.
- ATP + 2-(Formamido)-N1-(5-phospho-D-ribosyl)acetamidine -> ADP + 5-amino-1-(5-phospho-D-ribosyl)imidazole + 2 H+ + Phosphate in the cytosol. Phosphoribosylaminoimidazole synthase (EC 6.3.3.1), encoded by WP_077692250.1.
- L-Aspartate + Carbamoyl phosphate -> N-Carbamoyl-L-aspartate + H+ + Phosphate in the cytosol. Aspartate carbamoyltransferase (EC 2.1.3.2), encoded by WP_077691096.1.
- (S)-Dihydroorotate + H2O <-> N-Carbamoyl-L-aspartate + H+ in the cytosol. Dihydroorotase (EC 3.5.2.3), encoded by WP_077691095.1 or WP_077692294.1.
- ATP + L-Glutamine + H2O + UTP -> ADP + CTP + L-Glutamate + 2 H+ + Phosphate in the cytosol. CTP synthase (glutamine) (EC 6.3.4.2), encoded by WP_077689585.1.
- (S)-Dihydroorotate + Ubiquinone-8 -> Orotate + Ubiquinol-8 in the cytosol. Dihydoorotic acid dehydrogenase (quinone8), encoded by WP_077689433.1.
- Orotidine 5'-phosphate + Diphosphate <-> Orotate + 5-Phospho-alpha-D-ribose 1-diphosphate in the cytosol. Orotate phosphoribosyltransferase (EC 2.4.2.10), encoded by WP_077692768.1.
- L-Glutamine + H2O + 5-Phospho-alpha-D-ribose 1-diphosphate -> L-Glutamate + Diphosphate + 5-Phospho-beta-D-ribosylamine in the cytosol. Glutamine phosphoribosyldiphosphate amidotransferase (EC 2.4.2.14), encoded by WP_077691174.1 or WP_077693677.1.
- ATP + Glycine + 5-Phospho-beta-D-ribosylamine <-> ADP + N1-(5-Phospho-D-ribosyl)glycinamide + H+ + Phosphate in the cytosol. Phosphoribosylglycinamide synthase (EC 6.3.4.13), encoded by WP_077692759.1.
- ATP + Formate + N1-(5-Phospho-D-ribosyl)glycinamide -> ADP + N2-Formyl-N1-(5-phospho-D-ribosyl)glycinamide + H+ + Phosphate in the cytosol. GAR transformylase-T (EC 2.1.2.-), encoded by WP_077692744.1.
- (S)-Dihydroorotate + Menaquinone 8 -> Menaquinol 8 + Orotate in the cytosol. Dihydroorotic acid (menaquinone-8), encoded by WP_077689433.1 or (WP_077691092.1 and WP_077691093.1).
- H2O + IMP + NAD+ -> H+ + NADH + Xanthosine 5'-phosphate in the cytosol. IMP dehydrogenase (EC 1.1.1.205), encoded by WP_077689904.1 or WP_077691974.1 or (WP_077689008.1 and WP_077691974.1 and WP_077691975.1).
- ATP + L-Glutamine + H2O + Xanthosine 5'-phosphate -> AMP + L-Glutamate + GMP + 2 H+ + Diphosphate in the cytosol. GMP synthase (EC 6.3.5.2), encoded by WP_077691954.1.
- H+ + Orotidine 5'-phosphate -> CO2 + UMP in the cytosol. Orotidine-5'-phosphate decarboxylase (EC 4.1.1.23), encoded by WP_077691091.1.
- 5-amino-1-(5-phospho-D-ribosyl)imidazole-4-carboxylate + L-Aspartate + ATP -> (S)-2-[5-Amino-1-(5-phospho-D-ribosyl)imidazole-4-carboxamido]succinate + ADP + H+ + Phosphate in the cytosol. Phosphoribosylaminoimidazolesuccinocarboxamide synthase (EC 6.3.2.6), encoded by WP_077692758.1 or WP_077692927.1.